Chorismate biosynthesis in Catellicoccus marimammalium M35/04/3

Class: Metabolic intermediate biosynthesis. Proteins placed by automatic annotation (unreviewed entries).

Sub-pathway: chorismate from D-erythrose 4-phosphate and phosphoenolpyruvate
Step 2 of 7: 3-dehydroquinate synthase (EC 4.2.3.4). Genes: aroB (C683_0596, K8Z8P0)
  7-phospho-2-dehydro-3-deoxy-D-arabino-heptonate = 3-dehydroquinate + phosphate [RHEA:21968]
Step 5 of 7: shikimate kinase (EC 2.7.1.71). Genes: aroK (C683_0482, K8ZQ44)
  shikimate + ATP = 3-phosphoshikimate + ADP + H(+) [RHEA:13121]
Step 6 of 7: 3-phosphoshikimate 1-carboxyvinyltransferase (EC 2.5.1.19). Genes: aroA (C683_0594, K8ZL08)
  3-phosphoshikimate + phosphoenolpyruvate = 5-O-(1-carboxyvinyl)-3-phosphoshikimate + phosphate [RHEA:21256]
Step 7 of 7: chorismate synthase (EC 4.2.3.5). Genes: aroC (C683_0595, K8Z896)
  5-O-(1-carboxyvinyl)-3-phosphoshikimate = chorismate + phosphate [RHEA:21020]
